Glutathione biosynthesis in Buchnera aphidicola (Thelaxes californica)

Class: Sulfur metabolism. Proteins placed by automatic annotation (unreviewed entries).

Sub-pathway: glutathione from L-cysteine and L-glutamate
Step 1 of 2: glutamate--cysteine ligase (EC 6.3.2.2). Genes: gshA (D9V80_01580, A0A4D6YJT4)
  L-cysteine + L-glutamate + ATP = gamma-L-glutamyl-L-cysteine + ADP + phosphate + H(+) [RHEA:13285]
Step 2 of 2: glutathione synthase (EC 6.3.2.3). Genes: gshB (D9V80_02200, A0A4D6YAR0)
  gamma-L-glutamyl-L-cysteine + glycine + ATP = glutathione + ADP + phosphate + H(+) [RHEA:13557]
